A KEGG organism pathway
Organism: Capnocytophaga leadbetteri (Prokaryotes > Bacteria > Bacteroidota > Capnocytophaga)
Derived from the reference map by orthology, which does not show that the pathway is active here.

Interactions and regulation (reference wiring, genes placed by orthology):
  CGC53_08445 [acrA]/CGC53_10945 [acrA] binds CGC53_08435 [acrB]/CGC53_10870 [acrB].
  The complex of CGC53_08445 [acrA]/CGC53_10945 [acrA] + CGC53_08435 [acrB]/CGC53_10870 [acrB] binds CGC53_00905 [tolC] group (CGC53_00905 [tolC], CGC53_01650 [tolC], CGC53_03155 [tolC], CGC53_07150 [tolC]).
  CGC53_02415 [lpxA] activates KDO2-lipid A.

Genes:
  CGC53_04215: copper resistance protein NlpE [K06079]
  CGC53_02210: N-acetylmuramoyl-L-alanine amidase [K01448; EC 3.5.1.28]
  CGC53_00960: serine protease [K04771; EC 3.4.21.107]
  CGC53_00515: peptidylprolyl isomerase [K03767; EC 5.2.1.8]
  CGC53_07970: peptidylprolyl isomerase [K03767; EC 5.2.1.8]
  CGC53_08445: efflux transporter periplasmic adaptor subunit [K03585]
  CGC53_10945: efflux transporter periplasmic adaptor subunit [K03585]
  CGC53_08435: hydrophobe/amphiphile efflux-1 family RND transporter [K18138]
  CGC53_10870: acriflavin resistance protein [K18138]
  CGC53_00905: transporter [K12340]
  CGC53_01650: transporter [K12340]
  CGC53_03155: transporter [K12340]
  CGC53_07150: transporter [K12340]
  CGC53_02415: acyl-[acyl-carrier-protein]--UDP-N-acetylglucosamine O-acyltransferase [K00677; EC 2.3.1.129]

Name of this pathway: Cationic antimicrobial peptide (CAMP) resistance - Capnocytophaga leadbetteri
KEGG pathway clk01503
Class: Human Diseases > Drug resistance: antimicrobial
